# Aminobenzoate degradation - Mycobacterium lepromatosis
KEGG pathway mlm00627
Organism: Mycobacterium lepromatosis (Prokaryotes > Bacteria > Actinomycetota > Mycobacterium)
Derived from the reference map by orthology, which does not show that the pathway is active here.
Class: Metabolism > Xenobiotics biodegradation and metabolism

[Reactions]
  Crotonoyl-CoA => (S)-3-Hydroxybutanoyl-CoA. (S)-3-Hydroxybutanoyl-CoA <=> Crotonoyl-CoA + H2O (R03026, EC 4.2.1.17). Catalysed by enoyl-CoA hydratase: echA (MLPF_0465), echA (MLPF_0639), echA (MLPF_1682), echA (MLPF_1021).
  Thiobenzamide => Thiobenzamide S-oxide. Thiobenzamide + Oxygen + NADPH + H+ <=> Thiobenzamide S-oxide + NADP+ + H2O (R07836, EC 1.14.13.-). Catalysed by monooxygenase: ethA (MLPF_0076).
  Thiobenzamide S-oxide => Thiobenzamide S,S-dioxide. Thiobenzamide S-oxide + NADPH + H+ + Oxygen <=> Thiobenzamide S,S-dioxide + NADP+ + H2O (R07837, EC 1.14.13.-). Catalysed by monooxygenase: ethA.
  Benzamide => Benzoate. Benzamide + H2O <=> Benzoate + Ammonia (R05590, EC 3.5.1.4). Catalysed by amidase: MLPF_1734.
